One subsystem of EMBL GEMs Desulfovibrio vulgaris str Miyazaki F, a genome-scale metabolic model of Desulfovibrio vulgaris str Miyazaki F: 29 reactions and 6 genes.
The model file names no subsystems; reactions are grouped by the subsystem or pathway that their identifiers have in BiGG, VMH, KEGG or MetaCyc, so a group may be only a fragment of its pathway.

1. Acyl-CoA dehydrogenase (tetradecanoyl-CoA), EC 1.3.99.3
   FAD + Tetradecanoyl-CoA (n-C14:0CoA) <-> FADH2 + Trans-Tetradec-2-enoyl-CoA  (cytosol)

2. 3-cis-2-trans-enoyl-CoA isomerase, EC 5.3.3.8
   Tetradecenoyl-CoA (n-C14:1CoA) <-> Trans-Tetradec-2-enoyl-CoA  (cytosol)
   Genes: WP_015946169.1

3. 3-hydroxyacyl-CoA dehydratase (3-hydroxytetradecanoyl-CoA), EC 4.2.1.74
   (S)-3-Hydroxytetradecanoyl-CoA <-> H2O + Trans-Tetradec-2-enoyl-CoA  (cytosol)

4. 3-cis-2-trans-enoyl-CoA isomerase, EC 5.3.3.8
   Hexadecenoyl-CoA (n-C16:1CoA) <-> Trans-Hexadec-2-enoyl-CoA  (cytosol)
   Genes: WP_015946169.1

5. 3-hydroxyacyl-CoA dehydratase (3-hydroxyhexadecanoyl-CoA), EC 4.2.1.74
   (S)-3-Hydroxyhexadecanoyl-CoA <-> H2O + Trans-Hexadec-2-enoyl-CoA  (cytosol)

6. 3-cis-2-trans-enoyl-CoA isomerase, EC 5.3.3.8
   Octadecenoyl-CoA (n-C18:1CoA) <-> Trans-Octadec-2-enoyl-CoA  (cytosol)
   Genes: WP_015946169.1

7. 3-hydroxyacyl-CoA dehydratase (3-hydroxyoctadecanoyl-CoA), EC 4.2.1.134
   (S)-3-Hydroxyoctadecanoyl-CoA <-> H2O + Trans-Octadec-2-enoyl-CoA  (cytosol)

8. 3-hydroxyacyl-CoA dehydrogenase (3-oxohexadecanoyl-CoA), EC 1.1.1.35
   (S)-3-Hydroxyhexadecanoyl-CoA + NAD+ -> 3-Oxohexadecanoyl-CoA + H+ + NADH  (cytosol)
   Genes: WP_015946169.1

9. Acetyl-CoA C-acyltransferase (tetradecanoyl-CoA) (r), EC 2.3.1.9
   Acetyl-CoA + Tetradecanoyl-CoA (n-C14:0CoA) <-> 3-Oxohexadecanoyl-CoA + CoA  (cytosol)

10. 3-hydroxyacyl-CoA dehydrogenase (3-oxooctadecanoyl-CoA), EC 1.1.1.35
   (S)-3-Hydroxyoctadecanoyl-CoA + NAD+ -> 3-Oxooctadecanoyl-CoA + H+ + NADH  (cytosol)
   Genes: WP_015946169.1

11. Acetyl-CoA acyltransferase (hexadecanoyl-CoA), (r)
   3-Oxooctadecanoyl-CoA + CoA <-> Acetyl-CoA + Palmitoyl-CoA (n-C16:0CoA)  (cytosol)

12. Acetyl-CoA carboxylase, EC 6.4.1.2
   Acetyl-CoA + ATP + Bicarbonate -> ADP + H+ + Malonyl-CoA + Phosphate  (cytosol)

13. Malonyl-CoA-ACP transacylase, EC 2.3.1.86
   Acyl carrier protein + Malonyl-CoA <-> CoA + Malonyl-[acyl-carrier protein]  (cytosol)
   Genes: WP_012611997.1 or (WP_012611997.1 and WP_015946716.1)

14. Beta-ketoacyl-ACP synthase, EC 2.3.1.86
   Acetyl-ACP + H+ + Malonyl-[acyl-carrier protein] -> Acyl carrier protein + Acetoacetyl-ACP + CO2  (cytosol)
   Genes: WP_012612150.1 or WP_015946715.1 or WP_015946718.1

15. Acetyl-CoA ACP transacylase, EC 2.3.1.86
   Acyl carrier protein + Acetyl-CoA <-> Acetyl-ACP + CoA  (cytosol)
   Genes: WP_012612150.1 or WP_015946715.1 or WP_015946718.1

16. Beta-ketoacyl-ACP synthase (2), EC 2.3.1.180
   Acetyl-CoA + H+ + Malonyl-[acyl-carrier protein] -> Acetoacetyl-ACP + CO2 + CoA  (cytosol)
   Genes: WP_015946715.1 or WP_015946718.1

17. Malonyl-ACP decarboxylase, EC 4.1.1.87
   H+ + Malonyl-[acyl-carrier protein] -> Acetyl-ACP + CO2  (cytosol)
   Genes: WP_015946715.1 or WP_015946718.1

18. 3-hydroxyacyl-CoA dehydrogenase (acetoacetyl-CoA), EC 1.1.1.35
   Acetoacetyl-CoA + H+ + NADH <-> (S)-3-Hydroxybutanoyl-CoA + NAD+  (cytosol)

19. 3-hydroxyacyl-CoA dehydrogenase (acetoacetyl-CoA), EC 1.1.1.35
   (S)-3-Hydroxybutanoyl-CoA + NAD+ -> Acetoacetyl-CoA + H+ + NADH  (cytosol)
   Genes: WP_015946169.1

20. 3-hydroxyacyl-CoA dehydrogenase (3-oxohexanoyl-CoA), EC 1.1.1.35
   3-Oxohexanoyl-CoA + H+ + NADH <-> (S)-3-Hydroxyhexanoyl-CoA + NAD+  (cytosol)

21. 3-hydroxyacyl-CoA dehydrogenase (3-oxohexanoyl-CoA), EC 1.1.1.35
   (S)-3-Hydroxyhexanoyl-CoA + NAD+ -> 3-Oxohexanoyl-CoA + H+ + NADH  (cytosol)
   Genes: WP_015946169.1

22. 3-hydroxyacyl-CoA dehydrogenase (3-oxooctanoyl-CoA), EC 1.1.1.35
   3-Oxooctanoyl-CoA + H+ + NADH <-> (S)-3-Hydroxyoctanoyl-CoA + NAD+  (cytosol)

23. 3-hydroxyacyl-CoA dehydrogenase (3-oxooctanoyl-CoA), EC 1.1.1.35
   (S)-3-Hydroxyoctanoyl-CoA + NAD+ -> 3-Oxooctanoyl-CoA + H+ + NADH  (cytosol)
   Genes: WP_015946169.1

24. 3-hydroxyacyl-CoA dehydrogenase (3-oxodecanoyl-CoA), EC 1.1.1.35
   3-Oxodecanoyl-CoA + H+ + NADH <-> (S)-3-Hydroxydecanoyl-CoA + NAD+  (cytosol)

25. 3-hydroxyacyl-CoA dehydrogenase (3-oxodecanoyl-CoA), EC 1.1.1.35
   (S)-3-Hydroxydecanoyl-CoA + NAD+ -> 3-Oxodecanoyl-CoA + H+ + NADH  (cytosol)
   Genes: WP_015946169.1

26. 3-hydroxyacyl-CoA dehydrogenase (3-oxododecanoyl-CoA), EC 1.1.1.35
   3-Oxododecanoyl-CoA + H+ + NADH <-> (S)-3-Hydroxydodecanoyl-CoA + NAD+  (cytosol)

27. 3-hydroxyacyl-CoA dehydrogenase (3-oxododecanoyl-CoA), EC 1.1.1.35
   (S)-3-Hydroxydodecanoyl-CoA + NAD+ -> 3-Oxododecanoyl-CoA + H+ + NADH  (cytosol)
   Genes: WP_015946169.1

28. 3-hydroxyacyl-CoA dehydrogenase (3-oxotetradecanoyl-CoA), EC 1.1.1.35
   3-Oxotetradecanoyl-CoA + H+ + NADH <-> (S)-3-Hydroxytetradecanoyl-CoA + NAD+  (cytosol)

29. 3-hydroxyacyl-CoA dehydrogenase (3-oxotetradecanoyl-CoA), EC 1.1.1.35
   (S)-3-Hydroxytetradecanoyl-CoA + NAD+ -> 3-Oxotetradecanoyl-CoA + H+ + NADH  (cytosol)
   Genes: WP_015946169.1

Genes: WP_012612150.1, WP_015946715.1, WP_015946718.1, WP_015946169.1, WP_012611997.1, WP_015946716.1

Subsystem: Membrane Lipid Metabolism